D-ribose degradation in Streptomyces asoensis

Class: Carbohydrate metabolism. Proteins placed by automatic annotation (unreviewed entries).

Sub-pathway: D-ribose 5-phosphate from beta-D-ribopyranose
Step 1 of 2: D-ribose pyranase (EC 5.4.99.62). Genes: rbsD (G9272_17305, A0A6M4WRB3)
  beta-D-ribopyranose = beta-D-ribofuranose [RHEA:25432]
Step 2 of 2: ribokinase (EC 2.7.1.15). Genes: rbsK (G9272_12785, A0A6M4WKE9), rbsK (G9272_17300, A0A6M4WN75)
  D-ribose + ATP = D-ribose 5-phosphate + ADP + H(+) [RHEA:13697]
